Pathway: Neuroactive ligand-receptor interaction - Phocoena phocoena (harbor porpoise)
KEGG pathway pphc04080
Organism: Phocoena phocoena (harbor porpoise) (Eukaryotes > Animals > Mammals > Artiodactyla)
Derived from the reference map by orthology, which does not show that the pathway is active here.
Only part of this genome's gene assignments is listed here.
Class: Environmental Information Processing > Signaling molecules and interaction

Interactions and regulation (reference wiring, genes placed by orthology)
  Acetylcholine activates CHRM1 group (CHRM1, CHRM2, CHRM3, CHRM4, CHRM5).
  L-Adrenaline/L-Noradrenaline activates ADRA1A group (ADRA1A, ADRA1B, ADRA1D, ADRA2A, ADRA2B, ADRA2C, ADRB1, ADRB2).
  Dopamine activates DRD1 group (DRD1, DRD2, DRD3, DRD4, DRD5).
  GHRL activates GHSR.
  KISS1 activates KISS1R.
  POMC activates MC2R/MC3R/MC4R.
  F2/PLG/136118413 [CTSG] activates F2R group (F2R, F2RL1, F2RL2, F2RL3).
  UTS2/UTS2B activates UTS2R.
  AVP activates AVPR1A/AVPR1B/AVPR2.
  Anandamide/2-Arachidonoylglycerol activates CNR1/CNR2.
  2-Acetyl-1-alkyl-sn-glycero-3-phosphocholine activates PTAFR.
  CALCB group (CALCB, ADM, ADM2, 136126599 [CALC], 136126717 [CALC], 136126808 [CALC]) activates CALCR/CALCRL.
  CRH group (CRH, UCN, UCN3, UCN2) activates CRHR1/CRHR2.
  Calcitonin activates CALCR/CALCRL.
  LYPD6/LYPD6B/LYNX1 activates CHRNA1 group (CHRNA1, CHRNA2, CHRNA3, CHRNA4, CHRNA5, CHRNA6, CHRNA7, CHRNA9, CHRNA10, CHRNB1, CHRNB2, CHRNB3, CHRNB4, CHRND, CHRNE, CHRNG).
  N-Acetylaspartylglutamate activates GRIN1 group (GRIN1, GRIN2A, GRIN2B, GRIN2C, GRIN2D, GRIN3A, GRIN3B).
  4-Aminobutanoate activates GABRA5 group (GABRA5, GABRA1, GABRA6, GABRA2, GABRA4, GABRA3, GABRB3, GABRB2, GABRB1, GABRD, GABRE, GABRG3, GABRG2, GABRG1, GABRP, GABRR3, GABRQ).
  Acetylcholine activates CHRNA1 group.
  Serotonin activates HTR1A group (HTR1A, HTR1F, HTR1D, HTR1B, HTR1E, HTR2B, HTR2A, HTR2C, HTR4, HTR5A, HTR6, HTR7).
  Histamine activates HRH1/HRH2/HRH3.
  MLN activates MLNR.
  NMS activates NMUR1.
  NPFF/NPVF activates NPFFR1/NPFFR2.
  PRLH activates PRLHR.
  PMCH activates MCHR1/MCHR2.
  GNRH1/136135385 [GNRH] activates GNRHR.
  TRH activates TRHR/136135430 [TRHR].
  GIP activates GIPR.
  GCG activates GCGR.
  GCG activates GLP1R/GLP2R.
  ATP/UTP/ADP activates P2RX2 group (P2RX2, P2RX3, P2RX4, P2RX5, P2RX7, P2RX6).
  L-Glutamate activates GRIA1 group (GRIA1, GRIA2, GRIA3, GRIA4, GRIK1, GRIK2, GRIK3, GRIK4, GRIK5, GRID2, GRIN1, GRIN2A, GRIN2B, GRIN2C, GRIN2D, GRIN3A, GRIN3B).
  L-Aspartate activates GRIA1 group.
  L-Cysteate activates GRIA1 group.
  L-Homocysteic acid activates GRIA1 group.
  APELA activates APLNR.
  AGT activates AGTR1/AGTR2.
  APLN activates APLNR.
  NPY/PYY/PPY activates NPY1R group (NPY1R, NPY4R2, NPY5R, GPR83, 136120248 [NPY6R]).
  NPW/NPB activates NPBWR1/NPBWR2.
  FSHB/CGA/136126339 [FSHB] activates FSHR.
  LHB/CGA activates LHCGR.
  TSHB/CGA activates TSHR.
  GPHA2/GPHB5 activates TSHR.
  Melatonin activates MTNR1B/GPR50.
  1-Acyl-sn-glycerol 3-phosphate activates LPAR4 group (LPAR4, LPAR1, LPAR2, LPAR3).
  GHRH activates GHRHR.
  PTH/PTH2 activates PTH1R/PTH2R.
  ADCYAP1 activates ADCYAP1R1.
  Glycine activates GLRA1 group (GLRA1, GLRA2, GLRA3, GLRB).
  beta-Alanine activates GLRA1 group.
  Taurine activates GLRA1 group.
  N-Arachidonyldopamine activates TRPV1.
  NMB/GRP activates NMBR/GRPR.
  KNG1 activates BDKRB1/BDKRB2.
  C3 activates C3AR1.
  Bombesin activates NMBR/GRPR.
  NTS activates NTSR1.
  POMC group (POMC, PENK, PDYN, PNOC) activates OPRD1 group (OPRD1, OPRK1, OPRM1, OPRL1).
  Morphine activates OPRD1 group.
  Endomorphin-1/Endomorphin-2 activates OPRD1 group.
  Prostaglandin D2 activates PTGDR.
  Prostaglandin E2 activates PTGER1 group (PTGER1, PTGER2, PTGER3, PTGER4).
  Sphingosine 1-phosphate/Sphinganine 1-phosphate activates S1PR1 group (S1PR1, S1PR2, S1PR4, S1PR5).
  Leukotriene B4 activates LTB4R2.
  SCT activates SCTR/136125951 [SCTR].
  VIP activates VIPR1.
  N-Oleoyldopamine activates TRPV1.
  Anandamide activates TRPV1.
  Porphyrin activates TSPO2/TSPO.
  Palmitoylethanolamide activates TRPV1.
  C5 activates C5AR1.
  CCK activates CCKAR/CCKBR.
  VGF activates C3AR1.
  OXT activates OXTR.
  SST/CORT activates SSTR2 group (SSTR2, SSTR3, SSTR4, SSTR5).
  HCRT activates HCRTR1/HCRTR2.
  Prostaglandin F2alpha activates PTGFR.
  Prostaglandin I2 activates PTGIR.
  Thromboxane A2 activates TBXA2R.
  AGT activates MAS1.
  RLN3 group (RLN3, INSL3, INSL5, 136124771 [RLN1_2]) activates RXFP1/RXFP3.
  L-Glutamate/L-Aspartate/L-Cysteate activates GRM1 group (GRM1, GRM2, GRM3, GRM4, GRM5, GRM6, GRM7, GRM8).
  136139230 [GH] activates GHR.
  Cortisol activates NR3C1.
  Triiodothyronine/Thyroxine activates THRB.
  EDN1/EDN2/EDN3 activates EDNRA.
  GAL activates GALR1.
  SPX activates GALR1.
  TAC1/TAC4 activates TACR1.
  TAC1 activates TACR2.
  TAC3 activates TACR3.
  Adenosine activates ADORA1/ADORA2A/ADORA2B.
  ATP/UTP/ADP activates P2RY2 group (P2RY2, P2RY1, P2RY4, LPAR6, LPAR4, GPR35, P2RY8, P2RY13, 136142888 [P2RY10]).
  Leukotriene C4/Leukotriene D4/Leukotriene E4 activates CYSLTR2.
  4-Aminobutanoate activates GABBR2/GABBR1/GPR156.
  LEP activates LEPR.
  PRL activates PRLR.
  Progesterone activates PGRMC2/PGRMC1.
  Progesterone activates PAQR9.
  Progesterone activates PGRMC2/PGRMC1.

Genes
  F2 (136127430): coagulation factor II (thrombin) [K01313; EC 3.4.21.5]
  PLG (136131788): plasminogen [K01315; EC 3.4.21.7]
  136118413: cathepsin G-like [K01319; EC 3.4.21.20]
  KNG1 (136121916): (RefSeq) kininogen-1 isoform X1 [K03898]
  F2R (136121147): coagulation factor II (thrombin) receptor [K03914]
  BDKRB1 (136119152): bradykinin receptor B1 [K03915]
  BDKRB2 (136118988): bradykinin receptor B2 [K03916]
  C3 (136119981): complement component 3 [K03990]
  C5 (136124568): complement component 5 [K03994]
  C3AR1 (136130343): C3a anaphylatoxin chemotactic receptor [K04009]
  C5AR1 (136140200): C5a anaphylatoxin chemotactic receptor 1 [K04010]
  CHRM1 (136126581): muscarinic acetylcholine receptor M1 [K04129]
  CHRM2 (136128108): muscarinic acetylcholine receptor M2 [K04130]
  CHRM3 (136136156): muscarinic acetylcholine receptor M3 [K04131]
  CHRM4 (136126796): muscarinic acetylcholine receptor M4 [K04132]
  CHRM5 (136118631): muscarinic acetylcholine receptor M5 [K04133]
  ADRA1A (136124083): adrenergic receptor alpha-1A [K04135]
  ADRA1B (136120192): adrenergic receptor alpha-1B [K04136]
  ADRA1D (136134560): adrenergic receptor alpha-1D [K04137]
  ADRA2A (136136250): adrenergic receptor alpha-2A [K04138]
  ADRA2B (136133884): adrenergic receptor alpha-2B [K04139]
  ADRA2C (136123559): adrenergic receptor alpha-2C [K04140]
  ADRB1 (136136155): adrenergic receptor beta-1 [K04141]
  ADRB2 (136120511): adrenergic receptor beta-2 [K04142]
  DRD1 (136120740): dopamine receptor D1 [K04144]
  DRD2 (136126312): dopamine receptor D2 [K04145]
  DRD3 (136122302): dopamine receptor D3 [K04146]
  DRD4 (136127083): dopamine receptor D4 [K04147]
  HRH1 (136129756): histamine receptor H1 [K04149]
  HRH2 (136121477): histamine receptor H2 [K04150]
  HRH3 (136134949): histamine receptor H3 [K04151]
  HTR1A (136121278): 5-hydroxytryptamine receptor 1 [K04153]
  HTR1F (136122445): 5-hydroxytryptamine receptor 1 [K04153]
  HTR1D (136131998): 5-hydroxytryptamine receptor 1 [K04153]
  HTR1B (136132120): 5-hydroxytryptamine receptor 1 [K04153]
  HTR1E (136132223): 5-hydroxytryptamine receptor 1 [K04153]
  HTR2B (136125702): 5-hydroxytryptamine receptor 2 [K04157]
  HTR2A (136137643): 5-hydroxytryptamine receptor 2 [K04157]
  HTR2C (136142556): 5-hydroxytryptamine receptor 2 [K04157]
  HTR4 (136120518): 5-hydroxytryptamine receptor 4 [K04160]
  HTR5A (136128469): 5-hydroxytryptamine receptor 5 [K04161]
  HTR6 (136136227): 5-hydroxytryptamine receptor 6 [K04162]
  HTR7 (136136455): 5-hydroxytryptamine receptor 7 [K04163]
  AGTR1 (136122485): angiotensin II receptor type 1 [K04166]
  AGTR2 (136142875): angiotensin II receptor type 2 [K04167]
  NMBR (136132183): neuromedin B receptor [K04168]
  GRPR (136142601): gastrin-releasing peptide receptor [K04169]
  APLNR (136127411): apelin receptor [K04174]
  CCKAR (136123517): cholecystokinin A receptor [K04194]
  CCKBR (136126843): cholecystokinin B receptor [K04195]
  EDNRA (136123070): endothelin receptor type A [K04197]
  MC2R (136133047): melanocortin 2 receptor [K04200]
  MC3R (136134784): melanocortin 3 receptor [K04201]
  MC4R (136132700): melanocortin 4 receptor [K04202]
  NPY1R (136123513): neuropeptide Y receptor type 1 [K04204]
  NPY4R2 (136136580): neuropeptide Y receptor type 4 [K04206]
  NPY5R (136123818): neuropeptide Y receptor type 5 [K04207]
  136120248: neuropeptide Y receptor type 6 [K04208]
  GPR83 (136127144): G protein-coupled receptor 83 [K04210]
  NTSR1 (136135167): neurotensin receptor 1 [K04211]
  OPRD1 (136139520): delta-type opioid receptor [K04213]
  OPRK1 (136137357): kappa-type opioid receptor [K04214]
  OPRM1 (136131795): mu-type opioid receptor [K04215]
  OPRL1 (136135533): nociceptin receptor [K04216]
  SSTR2 (136138413): somatostatin receptor 2 [K04218]
  SSTR3 (136130862): somatostatin receptor 3 [K04219]
  SSTR4 (136135254): somatostatin receptor 4 [K04220]
  SSTR5 (136134827): somatostatin receptor 5 [K04221]
  TACR1 (136133723): tachykinin receptor 1 [K04222]
  TACR2 (136136186): tachykinin receptor 2 [K04223]
  TACR3 (136123409): tachykinin receptor 3 [K04224]
  AVPR1A (136130864): arginine vasopressin receptor 1A [K04226]
  AVPR1B (136118123): arginine vasopressin receptor 1B [K04227]
  AVPR2 (136142645): arginine vasopressin receptor 2 [K04228]
  OXTR (136129000): oxytocin receptor [K04229]
  GALR1 (136133133): galanin receptor 1 [K04230]
  F2RL1 (136121167): coagulation factor II (thrombin) receptor-like 1 [K04234]
  F2RL2 (136120849): coagulation factor II (thrombin) receptor-like 2 [K04235]
  F2RL3 (136120579): coagulation factor II (thrombin) receptor-like 3 [K04236]
  HCRTR1 (136123688): hypocretin (orexin) receptor 1 [K04238]
  HCRTR2 (136129036): hypocretin (orexin) receptor 2 [K04239]
  NPFFR1 (136136050): neuropeptide FF receptor 1 [K04240]
  UTS2R (136138916): urotensin 2 receptor [K04241]
  FSHR (136133645): follicle stimulating hormone receptor [K04247]
  LHCGR (136133708): lutropin-choriogonadotropic hormone receptor [K04248]
  TSHR (136118220): thyrotropin receptor [K04249]
  PTGER1 (136121222): prostaglandin E receptor 1 [K04258]
  PTGER2 (136118870): prostaglandin E receptor 2 [K04259]
  PTGER3 (136120517): prostaglandin E receptor 3 [K04260]
  PTGER4 (136120866): prostaglandin E receptor 4 [K04261]
  PTGFR (136121670): prostaglandin F receptor [K04262]
  PTGIR (136141428): prostacyclin receptor [K04263]
  TBXA2R (136121035): thromboxane A2 receptor [K04264]
  ADORA1 (136125670): adenosine receptor A1 [K04265]
  ADORA2A (136133025): adenosine receptor A2a [K04266]
  ADORA2B (136138787): adenosine receptor A2b [K04267]
  P2RY2 (136126702): P2Y purinoceptor 2 [K04269]
  P2RY1 (136122490): P2Y purinoceptor 1 [K04270]
  P2RY4 (136142127): P2Y purinoceptor 4 [K04271]
  LPAR6 (136137610): lysophosphatidic acid receptor 6 [K04273]
  136142888: putative P2Y purinoceptor 10 [K04274]
  LPAR4 (136142594): lysophosphatidic acid receptor 4 [K04275]
  GPR35 (136125987): (RefSeq) LOW QUALITY PROTEIN: G-protein coupled receptor 35 [K04276]
  CNR1 (136132070): cannabinoid receptor 1 [K04277]
  CNR2 (136135137): cannabinoid receptor 2 [K04278]
  PTAFR (136131729): platelet-activating factor receptor [K04279]
  GNRHR (136123307): gonadotropin-releasing hormone receptor [K04280]
  136135430: thyrotropin-releasing hormone receptor [K04282]
  TRHR (136137090): thyrotropin-releasing hormone receptor [K04282]
  GHSR (136122287): growth hormone secretagogue receptor [K04284]
  MTNR1B (136127115): melatonin receptor type 1B [K04286]
  GPR50 (136142640): G protein-coupled receptor 50 [K04287]
  S1PR1 (136126121): sphingosine 1-phosphate receptor 1 [K04288]
  LPAR1 (136124204): lysophosphatidic acid receptor 1 [K04289]
  LPAR2 (136120931): lysophosphatidic acid receptor 2 [K04291]
  S1PR2 (136121050): sphingosine 1-phosphate receptor 2 [K04292]
  S1PR4 (136121573): sphingosine 1-phosphate receptor 4 [K04293]
  LPAR3 (136134165): lysophosphatidic acid receptor 3 [K04294]
  S1PR5 (136121426): sphingosine 1-phosphate receptor 5 [K04295]
  LTB4R2 (136119234): leukotriene B4 receptor 2 [K04297]
  MAS1 (136132323): proto-oncogene Mas [K04303]
  RXFP1 (136123071): relaxin family peptide receptor 1 [K04306]
  PRLHR (136136305): prolactin releasing hormone receptor [K04314]
  MCHR1 (136130908): melanin-concentrating hormone receptor 1 [K04320]
  CYSLTR2 (136137808): cysteinyl leukotriene receptor 2 [K04323]
  PTGDR (136119201): prostaglandin D2 receptor [K04332]
  CALCR (136127829): calcitonin receptor [K04576]
  CALCRL (136125587): calcitonin receptor-like [K04577]
  CRHR1 (136138568): corticotropin releasing hormone receptor 1 [K04578]
  CRHR2 (136128601): corticotropin releasing hormone receptor 2 [K04579]
  GIPR (136140206): gastric inhibitory polypeptide receptor [K04580]
  GLP1R (136128976): glucagon-like peptide 1 receptor [K04581]
  GLP2R (136138436): glucagon-like peptide 2 receptor [K04582]
  GCGR (136138357): glucagon receptor [K04583]
  GHRHR (136127860): growth hormone releasing hormone receptor [K04584]
  PTH1R (136128718): parathyroid hormone receptor 1 [K04585]
  PTH2R (136125471): parathyroid hormone receptor 2 [K04586]
  ADCYAP1R1 (136128285): pituitary adenylate cyclase-activating polypeptide type I receptor [K04587]
  136125951: secretin receptor [K04588]
  SCTR (136126125): secretin receptor [K04588]
  VIPR1 (136129787): vasoactive intestinal peptide receptor 1 [K04589]
  GRM1 (136131786): metabotropic glutamate receptor 1 [K04603]
  GRM5 (136126482): metabotropic glutamate receptor 5 [K04604]
  GRM2 (136128880): metabotropic glutamate receptor 2 [K04605]
  GRM3 (136127868): metabotropic glutamate receptor 3 [K04606]
  GRM4 (136128762): metabotropic glutamate receptor 4 [K04607]
  GRM6 (136121092): metabotropic glutamate receptor 6 [K04608]
  GRM7 (136128716): metabotropic glutamate receptor 7 [K04609]
  GRM8 (136128602): metabotropic glutamate receptor 8 [K04610]
  GABBR2 (136124338): gamma-aminobutyric acid type B receptor [K04615]
  GABBR1 (136129500): gamma-aminobutyric acid type B receptor [K04615]
  GPR156 (136122603): gamma-aminobutyric acid type B receptor-like [K04617]
  CHRNA1 (136125574): nicotinic acetylcholine receptor alpha-1 [K04803]
  CHRNA2 (136124147): nicotinic acetylcholine receptor alpha-2 [K04804]
  CHRNA3 (136119159): nicotinic acetylcholine receptor alpha-3 [K04805]
  CHRNA4 (136135156): nicotinic acetylcholine receptor alpha-4 [K04806]
  CHRNA5 (136119160): nicotinic acetylcholine receptor alpha-5 [K04807]
  CHRNA6 (136141913): nicotinic acetylcholine receptor alpha-6 [K04808]
  CHRNA7 (136142779): nicotinic acetylcholine receptor alpha-7 [K04809]
  CHRNA9 (136123545): nicotinic acetylcholine receptor alpha-9 [K04810]
  CHRNA10 (136126700): nicotinic acetylcholine receptor alpha-10 [K04811]
  CHRNB1 (136138534): nicotinic acetylcholine receptor beta-1 [K04812]
  CHRNB2 (136124616): nicotinic acetylcholine receptor beta-2 [K04813]
  CHRNB3 (136141698): nicotinic acetylcholine receptor beta-3 [K04814]
  CHRNB4 (136118617): nicotinic acetylcholine receptor beta-4 [K04815]
  CHRND (136125597): nicotinic acetylcholine receptor delta [K04816]
  CHRNE (136138724): nicotinic acetylcholine receptor epsilon [K04817]
  CHRNG (136125618): nicotinic acetylcholine receptor gamma [K04818]
  NMUR1 (136125451): neuromedin U receptor 1 [K05052]
  MCHR2 (136132215): melanin-concentrating hormone receptor 2 [K05054]
  LEPR (136128454): (RefSeq) leptin receptor [K05062]
  GHR (136119904): (RefSeq) growth hormone receptor [K05080]
  PRLR (136120588): (RefSeq) prolactin receptor isoform X1 [K05081]
  GABRA5 (136119228): gamma-aminobutyric acid receptor subunit alpha [K05175]
  GABRA1 (136121508): gamma-aminobutyric acid receptor subunit alpha [K05175]
  GABRA6 (136121682): gamma-aminobutyric acid receptor subunit alpha [K05175]
  GABRA2 (136123896): gamma-aminobutyric acid receptor subunit alpha [K05175]
  GABRA4 (136123915): gamma-aminobutyric acid receptor subunit alpha [K05175]
  GABRA3 (136143067): gamma-aminobutyric acid receptor subunit alpha [K05175]
  GABRB3 (136117974): gamma-aminobutyric acid receptor subunit beta [K05181]
  GABRB2 (136119951): gamma-aminobutyric acid receptor subunit beta [K05181]
  GABRB1 (136123103): gamma-aminobutyric acid receptor subunit beta [K05181]
  GABRD (136129085): gamma-aminobutyric acid receptor subunit delta [K05184]
  GABRE (136142882): gamma-aminobutyric acid receptor subunit epsilon [K05185]
  GABRG3 (136118820): gamma-aminobutyric acid receptor subunit gamma [K05186]
  GABRG2 (136121309): gamma-aminobutyric acid receptor subunit gamma [K05186]
  GABRG1 (136123956): gamma-aminobutyric acid receptor subunit gamma [K05186]
  GABRP (136121067): gamma-aminobutyric acid receptor subunit pi [K05189]
  GABRR3 (136122065): gamma-aminobutyric acid receptor subunit rho-3 [K05190]
  GABRQ (136142950): gamma-aminobutyric acid receptor subunit theta [K05192]
  GLRA1 (136120485): glycine receptor alpha-1 [K05193]
  GLRA2 (136142351): glycine receptor alpha-2 [K05194]
  GLRA3 (136124270): glycine receptor alpha-3 [K05195]
  GLRB (136123351): glycine receptor beta [K05196]
  GRIA1 (136120187): glutamate receptor 1 [K05197]
  GRIA2 (136123292): glutamate receptor 2 [K05198]
  GRIA3 (136142441): glutamate receptor 3 [K05199]
  GRIA4 (136126439): glutamate receptor 4 [K05200]
  GRIK1 (136122406): glutamate receptor, ionotropic kainate 1 [K05201]
  GRIK2 (136132008): glutamate receptor, ionotropic kainate 2 [K05202]
  GRIK3 (136131482): glutamate receptor, ionotropic kainate 3 [K05203]
  GRIK4 (136127294): glutamate receptor, ionotropic kainate 4 [K05204]
  GRIK5 (136141019): glutamate receptor, ionotropic kainate 5 [K05205]
  GRID2 (136123357): glutamate receptor delta-2 subunit [K05207]
  GRIN1 (136124683): glutamate receptor ionotropic, NMDA 1 [K05208]
  GRIN2A (136135554): glutamate receptor ionotropic, NMDA 2A [K05209]
  GRIN2B (136131500): glutamate receptor ionotropic, NMDA 2B [K05210]
  GRIN2C (136137999): glutamate receptor ionotropic, NMDA 2C [K05211]
  GRIN2D (136140404): glutamate receptor ionotropic, NMDA 2D [K05212]
  GRIN3A (136124343): glutamate receptor ionotropic, NMDA 3A [K05213]
  GRIN3B (136120469): glutamate receptor ionotropic, NMDA 3B [K05214]
  P2RX2 (136132715): P2X purinoceptor 2 [K05216]
  P2RX3 (136126734): P2X purinoceptor 3 [K05217]
  P2RX4 (136132461): P2X purinoceptor 4 [K05218]
  P2RX5 (136137986): P2X purinoceptor 5 [K05219]
  P2RX7 (136132465): P2X purinoceptor 7 [K05220]
  P2RX6 (136132595): P2X purinoceptor 6 [K05221]
  TRPV1 (136138001): transient receptor potential cation channel subfamily V member 1 [K05222]
  NMB (136118531): (RefSeq) neuromedin-B [K05223]
  GRP (136133182): (RefSeq) gastrin-releasing peptide [K05224]
  APLN (136143021): (RefSeq) apelin [K05225]
  CCK (136129591): (RefSeq) cholecystokinin [K05226]
  EDN3 (136135445): (RefSeq) endothelin-3 [K05227]
  POMC (136133673): (RefSeq) pro-opiomelanocortin [K05228]
  PMCH (136131118): (RefSeq) pro-MCH [K05229]
  NPY (136128090): (RefSeq) pro-neuropeptide Y [K05232]
  PYY (136138513): (RefSeq) peptide YY [K05233]
  PPY (136139048): (RefSeq) pancreatic polypeptide prohormone [K05234]
  NTS (136131060): (RefSeq) neurotensin\/neuromedin N [K05235]
  SST (136122523): (RefSeq) somatostatin [K05237]
  CORT (136137931): (RefSeq) LOW QUALITY PROTEIN: cortistatin [K05238]
  TAC1 (136127825): (RefSeq) protachykinin-1 isoform X1 [K05239]
  TAC3 (136130737): (RefSeq) tachykinin-3 [K05240]
  TAC4 (136139072): (RefSeq) tachykinin-4 [K05241]
  AVP (136134512): (RefSeq) vasopressin-neurophysin 2-copeptin [K05242]
  OXT (136134526): (RefSeq) oxytocin-neurophysin 1 [K05243]
  GAL (136127348): (RefSeq) galanin peptides [K05244]
  HCRT (136138807): (RefSeq) hypocretin neuropeptide precursor [K05246]
  NPFF (136130537): (RefSeq) LOW QUALITY PROTEIN: pro-FMRFamide-related neuropeptide FF [K05247]
  UTS2 (136136221): (RefSeq) urotensin-2 [K05248]
  136126339: follitropin subunit beta [K05250]
  FSHB (136126986): (RefSeq) follitropin subunit beta [K05250]
  TSHB (136126627): (RefSeq) thyrotropin subunit beta [K05251]
  GNRH1 (136124688): (RefSeq) progonadoliberin-1 [K05252]
  136135385: LOW QUALITY PROTEIN: progonadoliberin-2 [K05252]
  TRH (136130011): (RefSeq) thyrotropin releasing hormone [K05253]
  GHRL (136128891): (RefSeq) appetite-regulating hormone [K05254]
  CRH (136137222): (RefSeq) corticoliberin [K05256]
  UCN3 (136119288): (RefSeq) urocortin-3 [K05257]
  UCN2 (136129994): (RefSeq) urocortin-2 [K05257]
  GIP (136138754): (RefSeq) gastric inhibitory polypeptide [K05258]
  GCG (136125838): (RefSeq) pro-glucagon isoform X1 [K05259]
  GHRH (136135116): (RefSeq) somatoliberin [K05260]
  PTH (136127312): (RefSeq) parathyroid hormone [K05261]
  ADCYAP1 (136132835): (RefSeq) pituitary adenylate cyclase-activating polypeptide [K05262]
  SCT (136127580): (RefSeq) secretin [K05263]
  VIP (136132081): (RefSeq) VIP peptides [K05264]
  MLN (136129609): (RefSeq) LOW QUALITY PROTEIN: promotilin [K05265]
  MLNR (136137518): motilin receptor [K05266]
  NPB (136138900): (RefSeq) LOW QUALITY PROTEIN: neuropeptide B [K05267]
  NPBWR1 (136137334): neuropeptides B/W receptor 1 [K05268]
  PRLH (136126106): (RefSeq) prolactin-releasing peptide [K05269]
  LEP (136128600): (RefSeq) leptin [K05424]
  136139230: somatotropin [K05438]
  PRL (136129314): (RefSeq) prolactin isoform X1 [K05439]
  TSPO2 (136129984): translocator protein [K05770]
  TSPO (136130799): translocator protein [K05770]
  NR3C1 (136120648): glucocorticoid receptor [K05771]
  DRD5 (136123230): dopamine receptor D5 [K05840]
  THRB (136122954): thyroid hormone receptor beta [K08362]
  KISS1R (136121325): KISS1 receptor [K08374]
  NPFFR2 (136123778): neuropeptide FF receptor 2 [K08375]
  NPSR1 (136127921): neuropeptide S receptor [K08376]
  NPBWR2 (136135462): neuropeptides B/W receptor 2 [K08377]
  P2RY8 (136143094): P2Y purinoceptor 8 [K08386]
  P2RY13 (136122245): P2Y purinoceptor 13 [K08388]
  RXFP3 (136120130): relaxin family peptide receptor 3 [K08397]
  LHB (136140524): (RefSeq) lutropin subunit beta [K08521]
  CGA (136131947): (RefSeq) glycoprotein hormones alpha chain [K08522]
  AGT (136136333): (RefSeq) angiotensinogen [K09821]
  CALCB (136126563): (RefSeq) calcitonin gene-related peptide 2 isoform X1 [K12332]
  136126599: calcitonin gene-related peptide 1-like isoform X1 [K12332]
  136126717: calcitonin receptor-stimulating peptide 1-like [K12332]
  136126808: calcitonin receptor-stimulating peptide 2-like [K12332]
  ADM (136127219): (RefSeq) pro-adrenomedullin [K12333]
  PDYN (136135138): (RefSeq) proenkephalin-B [K15840]
  EDN1 (136129232): (RefSeq) endothelin-1 [K16366]
  EDN2 (136136454): (RefSeq) endothelin-2 [K16367]
  PGRMC2 (136123474): membrane-associated progesterone receptor component [K17278]
  PGRMC1 (136142435): membrane-associated progesterone receptor component [K17278]
  PENK (136137145): (RefSeq) proenkephalin-A [K18832]
  136124771: prorelaxin [K21998]
  INSL3 (136120746): (RefSeq) insulin-like 3 [K21999]
  RLN3 (136120563): (RefSeq) LOW QUALITY PROTEIN: relaxin-3 [K22000]
  INSL5 (136137720): (RefSeq) LOW QUALITY PROTEIN: insulin-like peptide INSL5 [K22001]
  KISS1 (136133698): (RefSeq) metastasis-suppressor KiSS-1 [K23140]
  NPW (136135339): (RefSeq) LOW QUALITY PROTEIN: neuropeptide W [K23141]
  UCN (136134194): (RefSeq) urocortin [K23142]
  PTH2 (136141426): (RefSeq) tuberoinfundibular peptide of 39 residues [K23143]
  UTS2B (136122887): (RefSeq) urotensin-2B [K24267]
  ADM2 (136131282): (RefSeq) protein ADM2 [K25343]
  APELA (136123950): apelin receptor early endogenous ligand [K25355]
  LYPD6 (136125972): Ly-6/uPAR domain-containing protein 6 [K25367]
  LYPD6B (136126004): Ly-6/uPAR domain-containing protein 6B [K25368]
  LYNX1 (136137220): Ly-6/neurotoxin-like protein 1 [K25369]
  GPHA2 (136127588): (RefSeq) glycoprotein hormone alpha-2 [K25483]
  GPHB5 (136119343): (RefSeq) glycoprotein hormone beta-5 [K25484]
  NMS (136134198): (RefSeq) neuromedin-S [K25690]
  NPVF (136128204): (RefSeq) pro-FMRFamide-related neuropeptide VF [K25692]
  SPX (136131116): (RefSeq) spexin [K25694]
  VGF (136135703): (RefSeq) neurosecretory protein VGF [K25695]
  PNOC (136124712): (RefSeq) prepronociceptin [K25696]
  PAQR9 (136122716): membrane progestin receptor epsilon [K26170]
